# Ascorbate and aldarate metabolism - Desulfobulbus oralis
KEGG pathway deo00053
Organism: Desulfobulbus oralis (Prokaryotes > Bacteria > Thermodesulfobacteriota > Desulfobulbus)
Genes are placed on KEGG's reference pathway by orthology. The organism may not use every step.
Class: Metabolism > Carbohydrate metabolism

UDP-GlcA/GalA biosynthesis, UDP-Glc => UDP-GlcA => UDP-GalA (module M00999, complete in this genome)
1. UDP-glucose => UDP-glucuronate. UDP-glucose + H2O + 2 NAD+ <=> UDP-glucuronate + 2 NADH + 2 H+ (R00286, EC 1.1.1.22). Catalysed by UDPglucose 6-dehydrogenase: CAY53_07270.
2. UDP-glucuronate <=> UDP-D-galacturonate (R01385, EC 5.1.3.6). Catalysed by UDP-glucuronate 4-epimerase: CAY53_10930.

Further reactions
- D-Glucuronolactone <=> D-Glucarate. D-Glucuronolactone + NAD+ + 2 H2O <=> D-Glucarate + NADH + H+ (R02957, EC 1.2.1.3). Catalysed by aldehyde dehydrogenase (NAD+): CAY53_05565.
- 2,5-Dioxopentanoate <=> 2-Oxoglutarate. 2,5-Dioxopentanoate + NADP+ + H2O <=> 2-Oxoglutarate + NADPH + H+ (R00264, EC 1.2.1.3). Catalysed by aldehyde dehydrogenase (NAD+): CAY53_05565.

Modules complete in this genome
- UDP-GlcA/GalA biosynthesis, UDP-Glc => UDP-GlcA => UDP-GalA (M00999)
